Organism: Homo sapiens
Evidence: text mining, prediction, high-throughput screens or automatic expansion of pathway diagrams; not curated as such by hand

Text-mined or predicted regulation:
- Transcription factors without a cited paper, each regulates transcription of [this gene product]: CTCF [ENCODE-proximal, HOCOMOCO, PAZAR, DoRothEA confidence C]; FOS, FOXA1, HNF4A [PAZAR, DoRothEA confidence D]; MAFF, MAFK, RAD21 [ENCODE-proximal]

Intercellular roles and location: intracellular, transmembrane

Target: MRO
Identifier: Q9BYG7
Protein name: Protein maestro